# Riboflavin metabolism - Cobetia sp. AM6
KEGG pathway cobe00740
Organism: Cobetia sp. AM6 (Prokaryotes > Bacteria > other Gammaproteobacteria > Cobetia)
Projected from a reference pathway through KEGG orthologs, so not all of it need apply to this organism.
Class: Metabolism > Metabolism of cofactors and vitamins

Riboflavin biosynthesis, plants and bacteria, GTP => riboflavin/FMN/FAD (module M00125, complete in this genome):
1) GTP => 2,5-Diamino-6-(5-phospho-D-ribosylamino)pyrimidin-4(3H)-one. GTP + 4 H2O <=> Formate + 2,5-Diamino-6-(5-phospho-D-ribosylamino)pyrimidin-4(3H)-one + 2 Orthophosphate (R00425, EC 3.5.4.25). Catalysed by GTP cyclohydrolase II: ribA (CLAM6_00520); 3,4-dihydroxy 2-butanone 4-phosphate synthase / GTP cyclohydrolase II: ribB (CLAM6_26310).
2) 2,5-Diamino-6-(5-phospho-D-ribosylamino)pyrimidin-4(3H)-one => 5-Amino-6-(5'-phosphoribosylamino)uracil. 2,5-Diamino-6-(5-phospho-D-ribosylamino)pyrimidin-4(3H)-one + H2O <=> 5-Amino-6-(5'-phosphoribosylamino)uracil + Ammonia (R03459, EC 3.5.4.26). Catalysed by diaminohydroxyphosphoribosylaminopyrimidine deaminase / 5-amino-6-(5-phosphoribosylamino)uracil reductase: ribD (CLAM6_26320).
3) 5-Amino-6-(5'-phosphoribosylamino)uracil => 5-Amino-6-(5'-phospho-D-ribitylamino)uracil. 5-Amino-6-(5'-phospho-D-ribitylamino)uracil + NADP+ <=> 5-Amino-6-(5'-phosphoribosylamino)uracil + NADPH + H+ (R03458, EC 1.1.1.193). Catalysed by diaminohydroxyphosphoribosylaminopyrimidine deaminase / 5-amino-6-(5-phosphoribosylamino)uracil reductase: ribD.
4) 5-Amino-6-(5'-phospho-D-ribitylamino)uracil => 5-Amino-6-(1-D-ribitylamino)uracil. 5-Amino-6-(5'-phospho-D-ribitylamino)uracil + H2O <=> 5-Amino-6-(1-D-ribitylamino)uracil + Orthophosphate (R07280, EC 3.1.3.104). Catalysed by FMN hydrolase / 5-amino-6-(5-phospho-D-ribitylamino)uracil phosphatase: CLAM6_01330.
5) New starting compound: D-Ribulose 5-phosphate => L-3,4-Dihydroxybutan-2-one 4-phosphate. D-Ribulose 5-phosphate <=> L-3,4-Dihydroxybutan-2-one 4-phosphate + Formate (R07281, EC 4.1.99.12). Catalysed by 3,4-dihydroxy 2-butanone 4-phosphate synthase / GTP cyclohydrolase II: ribB.
6) 5-Amino-6-(1-D-ribitylamino)uracil + L-3,4-Dihydroxybutan-2-one 4-phosphate => 6,7-Dimethyl-8-(D-ribityl)lumazine. 5-Amino-6-(1-D-ribitylamino)uracil + L-3,4-Dihydroxybutan-2-one 4-phosphate <=> 6,7-Dimethyl-8-(D-ribityl)lumazine + 2 H2O + Orthophosphate (R04457, EC 2.5.1.78). Catalysed by 6,7-dimethyl-8-ribityllumazine synthase: ribH1 (CLAM6_26300).
7) 6,7-Dimethyl-8-(D-ribityl)lumazine => Riboflavin. 2 6,7-Dimethyl-8-(D-ribityl)lumazine <=> Riboflavin + 5-Amino-6-(1-D-ribitylamino)uracil (R00066, EC 2.5.1.9). Catalysed by riboflavin synthase: ribE-1 (CLAM6_24220).
8) Riboflavin => FMN. ATP + Riboflavin <=> ADP + FMN (R00549, EC 2.7.1.26). Catalysed by riboflavin kinase / FMN adenylyltransferase: ribF (CLAM6_32940).
9) FMN => FAD. ATP + FMN <=> Diphosphate + FAD (R00161, EC 2.7.7.2). Catalysed by riboflavin kinase / FMN adenylyltransferase: ribF.

Further reactions:
  FMN => Riboflavin. FMN + H2O <=> Riboflavin + Orthophosphate (R00548, EC 3.1.3.102). Catalysed by FMN hydrolase / 5-amino-6-(5-phospho-D-ribitylamino)uracil phosphatase: CLAM6_01330.
  Dimethylallyl phosphate + Reduced FMN => Prenylated FMNH2. Dimethylallyl phosphate + Reduced FMN <=> Prenylated FMNH2 + Orthophosphate (R11225, EC 2.5.1.129). Catalysed by flavin prenyltransferase: ubiX (CLAM6_08190).
  Dimethylallyl diphosphate => Dimethylallyl phosphate. Dimethylallyl diphosphate + H2O <=> Dimethylallyl phosphate + Orthophosphate (R12896, EC 3.6.1.-). Catalysed by ADP-ribose diphosphatase: aspP (CLAM6_10390).
  Prenol => Dimethylallyl phosphate. Prenol + ATP <=> Dimethylallyl phosphate + ADP (R12897, EC 2.7.1.-). Catalysed by hydroxyethylthiazole kinase: thiM (CLAM6_22960).

Modules complete in this genome:
  Riboflavin biosynthesis, plants and bacteria, GTP => riboflavin/FMN/FAD (M00125)
